# Ubiquinone and other terpenoid-quinone biosynthesis - Talaromyces marneffei
KEGG pathway tmf00130
Organism: Talaromyces marneffei (Eukaryotes > Fungi > Ascomycetes > Eurotiomycetes)
Derived from the reference map by orthology, which does not show that the pathway is active here.
Class: Metabolism > Metabolism of cofactors and vitamins

Ubiquinone biosynthesis, eukaryotes, 4-hydroxybenzoate + polyprenyl-PP => ubiquinone (module M00128, complete in this genome):
(1) 4-Hydroxybenzoate + all-trans-Polyprenyl diphosphate => 4-Hydroxy-3-polyprenylbenzoate. all-trans-Polyprenyl diphosphate + 4-Hydroxybenzoate <=> 4-Hydroxy-3-polyprenylbenzoate + Diphosphate (R05000, EC 2.5.1.39). Catalysed by 4-hydroxybenzoate polyprenyltransferase: EYB26_008512.
(2) 4-Hydroxy-3-polyprenylbenzoate => 3,4-Dihydroxy-5-polyprenylbenzoate. 4-Hydroxy-3-polyprenylbenzoate + 2 Reduced [2Fe-2S] ferredoxin + Oxygen + 2 H+ <=> 3,4-Dihydroxy-5-polyprenylbenzoate + 2 Oxidized [2Fe-2S] ferredoxin + H2O (R08770, EC 1.14.15.45). Catalysed by 4-hydroxy-3-polyprenylbenzoate 5-hydroxylase / 2-methoxy-6-polyprenylphenol 4-hydroxylase: EYB26_005185.
(3) 3,4-Dihydroxy-5-polyprenylbenzoate => 3-Methoxy-4-hydroxy-5-polyprenylbenzoate. 3,4-Dihydroxy-5-polyprenylbenzoate + S-Adenosyl-L-methionine <=> 3-Methoxy-4-hydroxy-5-polyprenylbenzoate + S-Adenosyl-L-homocysteine (R08771, EC 2.1.1.114). Catalysed by polyprenyldihydroxybenzoate methyltransferase / 3-demethylubiquinol 3-O-methyltransferase: EYB26_005231.
(4) 3-Methoxy-4-hydroxy-5-polyprenylbenzoate => 2-Polyprenyl-6-methoxyphenol. 3-Methoxy-4-hydroxy-5-polyprenylbenzoate <=> 2-Polyprenyl-6-methoxyphenol + CO2 (R08772, EC 4.1.1.130). Catalysed by 4-hydroxy-3-methoxy-5-polyprenylbenzoate decarboxylase: EYB26_008960.
(5) 2-Polyprenyl-6-methoxyphenol => 2-Methoxy-6-all-trans-polyprenyl-1,4-benzoquinol. 2-Polyprenyl-6-methoxyphenol + 2 Reduced [2Fe-2S] ferredoxin + Oxygen + 2 H+ <=> 2-Methoxy-6-all-trans-polyprenyl-1,4-benzoquinol + 2 Oxidized [2Fe-2S] ferredoxin + H2O (R13426, EC 1.14.15.46). Catalysed by 4-hydroxy-3-polyprenylbenzoate 5-hydroxylase / 2-methoxy-6-polyprenylphenol 4-hydroxylase: EYB26_005185.
(6) 2-Methoxy-6-all-trans-polyprenyl-1,4-benzoquinol => 5-Methoxy-2-methyl-3-(all-trans-polyprenyl)benzene-1,4-diol. S-Adenosyl-L-methionine + 2-Methoxy-6-all-trans-polyprenyl-1,4-benzoquinol <=> S-Adenosyl-L-homocysteine + 5-Methoxy-2-methyl-3-(all-trans-polyprenyl)benzene-1,4-diol (R09737, EC 2.1.1.201). Catalysed by 2-methoxy-6-polyprenyl-1,4-benzoquinol methylase: EYB26_005828.
(7) 5-Methoxy-2-methyl-3-(all-trans-polyprenyl)benzene-1,4-diol <=> 2-Polyprenyl-3-methyl-6-methoxy-1,4-benzoquinone. Reaction R13456. No gene is listed for this step.
(8) 2-Polyprenyl-3-methyl-6-methoxy-1,4-benzoquinone => 2-Polyprenyl-3-methyl-5-hydroxy-6-methoxy-1,4-benzoquinone. Reaction R13408. No gene is listed for this step.
(9) 2-Polyprenyl-3-methyl-5-hydroxy-6-methoxy-1,4-benzoquinone <=> Ubiquinone. 2-Polyprenyl-3-methyl-5-hydroxy-6-methoxy-1,4-benzoquinone + S-Adenosyl-L-methionine <=> Ubiquinone + S-Adenosyl-L-homocysteine (R08781, EC 2.1.1.64). Catalysed by polyprenyldihydroxybenzoate methyltransferase / 3-demethylubiquinol 3-O-methyltransferase: EYB26_005231.

Further reactions:
  5-Methoxy-2-methyl-3-(all-trans-polyprenyl)benzene-1,4-diol => 3-Demethylubiquinol. 5-Methoxy-2-methyl-3-(all-trans-polyprenyl)benzene-1,4-diol + Reduced acceptor + Oxygen <=> 3-Demethylubiquinol + Acceptor + H2O (R12067, EC 1.14.99.60). Catalysed by 3-demethoxyubiquinol 3-hydroxylase: EYB26_005011.
  Phylloquinone => Phylloquinol. Phylloquinone + NADH + H+ <=> Phylloquinol + NAD+ (R03816, EC 1.6.5.2). Catalysed by NAD(P)H dehydrogenase (quinone): EYB26_003319, EYB26_006989, EYB26_008532.
  Links 2-Polyprenyl-3-methyl-6-methoxy-1,4-benzoquinone and 2-Polyprenyl-3-methyl-5-hydroxy-6-methoxy-1,4-benzoquinone. 2-Polyprenyl-3-methyl-6-methoxy-1,4-benzoquinone + Reduced acceptor + Oxygen <=> 2-Polyprenyl-3-methyl-5-hydroxy-6-methoxy-1,4-benzoquinone + Acceptor + H2O (R08775, EC 1.14.13.-). Catalysed by 3-demethoxyubiquinol 3-hydroxylase: EYB26_005011.
  Menaquinone => Menaquinol. Menaquinone + H+ + NADH <=> Menaquinol + NAD+ (R02964, EC 1.6.5.2). Catalysed by NAD(P)H dehydrogenase (quinone): EYB26_003319, EYB26_006989, EYB26_008532.
  L-Tyrosine => 3-(4-Hydroxyphenyl)pyruvate. L-Tyrosine + 2-Oxoglutarate <=> 3-(4-Hydroxyphenyl)pyruvate + L-Glutamate (R00734, EC 2.6.1.5, 2.6.1.57). Catalysed by aromatic amino acid aminotransferase I / 2-aminoadipate transaminase: EYB26_001982.
  3-(4-Hydroxyphenyl)pyruvate => Homogentisate. 3-(4-Hydroxyphenyl)pyruvate + Oxygen <=> Homogentisate + CO2 (R02521, EC 1.13.11.27). Catalysed by 4-hydroxyphenylpyruvate dioxygenase: EYB26_001650, EYB26_004950.
  2-Hexaprenyl-3-methyl-5-hydroxy-6-methoxy-1,4-benzoquinone => Ubiquinone. 2-Hexaprenyl-3-methyl-5-hydroxy-6-methoxy-1,4-benzoquinone + S-Adenosyl-L-methionine <=> Ubiquinone-6 + S-Adenosyl-L-homocysteine (R02175, EC 2.1.1.64). Catalysed by polyprenyldihydroxybenzoate methyltransferase / 3-demethylubiquinol 3-O-methyltransferase: EYB26_005231.
  S-Adenosyl-L-methionine + 3-Demethylubiquinone-9 <=> S-Adenosyl-L-homocysteine + Ubiquinone-9 (R07235, EC 2.1.1.64). Catalysed by polyprenyldihydroxybenzoate methyltransferase / 3-demethylubiquinol 3-O-methyltransferase: EYB26_005231.
  2-Polyprenyl-6-methoxyphenol + Oxygen <=> 2-Polyprenyl-6-methoxy-1,4-benzoquinone + H2O (R08773, EC 1.14.13.-). Catalysed by 4-hydroxy-3-polyprenylbenzoate 5-hydroxylase / 2-methoxy-6-polyprenylphenol 4-hydroxylase: EYB26_005185.
  2-Polyprenyl-6-methoxy-1,4-benzoquinone + S-Adenosyl-L-methionine <=> 2-Polyprenyl-3-methyl-6-methoxy-1,4-benzoquinone + S-Adenosyl-L-homocysteine (R08774). Catalysed by 2-methoxy-6-polyprenyl-1,4-benzoquinol methylase: EYB26_005828.

Modules complete in this genome:
  Ubiquinone biosynthesis, eukaryotes, 4-hydroxybenzoate + polyprenyl-PP => ubiquinone (M00128)
